EMBL GEMs Rhodanobacter fulvus Jip2: Transport, Inner Membrane
Organism: Rhodanobacter fulvus Jip2
134 reactions and 50 genes.
The model file names no subsystems; reactions are grouped by the subsystem or pathway that their identifiers have in BiGG, VMH, KEGG or MetaCyc, so a group may be only a fragment of its pathway.

- 2-Acyl-sn-glycero-3-phosphoethanolamine (n-C12:0) [periplasm] → 2-Acyl-sn-glycero-3-phosphoethanolamine (n-C12:0) [cytosol]. 2-Acyl-sn-glycero-3-phosphoethanolamine (n-C12:0) transporter via facilitated diffusion (periplasm), no gene assigned.
- 2-Acyl-sn-glycero-3-phosphoethanolamine (n-C14:0) [periplasm] → 2-Acyl-sn-glycero-3-phosphoethanolamine (n-C14:0) [cytosol]. 2-Acyl-sn-glycero-3-phosphoethanolamine (n-C14:0) transporter via facilitated diffusion (periplasm), no gene assigned.
- 2-Acyl-sn-glycero-3-phosphoethanolamine (n-C14:1) [periplasm] → 2-Acyl-sn-glycero-3-phosphoethanolamine (n-C14:1) [cytosol]. 2-Acyl-sn-glycero-3-phosphoethanolamine (n-C14:1) transporter via facilitated diffusion (periplasm), no gene assigned.
- 2-Acyl-sn-glycero-3-phosphoethanolamine (n-C16:0) [periplasm] → 2-Acyl-sn-glycero-3-phosphoethanolamine (n-C16:0) [cytosol]. 2-Acyl-sn-glycero-3-phosphoethanolamine (n-C16:0) transporter via facilitated diffusion (periplasm), no gene assigned.
- 2-Acyl-sn-glycero-3-phosphoethanolamine (n-C16:1) [periplasm] → 2-Acyl-sn-glycero-3-phosphoethanolamine (n-C16:1) [cytosol]. 2-Acyl-sn-glycero-3-phosphoethanolamine (n-C16:1) transporter via facilitated diffusion (periplasm), no gene assigned.
- 2-Acyl-sn-glycero-3-phosphoethanolamine (n-C18:0) [periplasm] → 2-Acyl-sn-glycero-3-phosphoethanolamine (n-C18:0) [cytosol]. 2-Acyl-sn-glycero-3-phosphoethanolamine (n-C18:0) transporter via facilitated diffusion (periplasm), no gene assigned.
- 2-Acyl-sn-glycero-3-phosphoethanolamine (n-C18:1) [periplasm] → 2-Acyl-sn-glycero-3-phosphoethanolamine (n-C18:1) [cytosol]. 2-Acyl-sn-glycero-3-phosphoethanolamine (n-C18:1) transporter via facilitated diffusion (periplasm), no gene assigned.
- 2-Acyl-sn-glycero-3-phosphoglycerol (n-C12:0) [periplasm] → 2-Acyl-sn-glycero-3-phosphoglycerol (n-C12:0) [cytosol]. 2-Acyl-sn-glycero-3-phosphoglycerol (n-C12:0) transporter via facilitated diffusion (periplasm), no gene assigned.
- 2-Acyl-sn-glycero-3-phosphoglycerol (n-C14:0) [periplasm] → 2-Acyl-sn-glycero-3-phosphoglycerol (n-C14:0) [cytosol]. 2-Acyl-sn-glycero-3-phosphoglycerol (n-C14:0) transporter via facilitated diffusion (periplasm), no gene assigned.
- 2-Acyl-sn-glycero-3-phosphoglycerol (n-C14:1) [periplasm] → 2-Acyl-sn-glycero-3-phosphoglycerol (n-C14:1) [cytosol]. 2-Acyl-sn-glycero-3-phosphoglycerol (n-C14:1) transporter via facilitated diffusion (periplasm), no gene assigned.
- 2-Acyl-sn-glycero-3-phosphoglycerol (n-C16:0) [periplasm] → 2-Acyl-sn-glycero-3-phosphoglycerol (n-C16:0) [cytosol]. 2-Acyl-sn-glycero-3-phosphoglycerol (n-C16:0) transporter via facilitated diffusion (periplasm), no gene assigned.
- 2-Acyl-sn-glycero-3-phosphoglycerol (n-C16:1) [periplasm] → 2-Acyl-sn-glycero-3-phosphoglycerol (n-C16:1) [cytosol]. 2-Acyl-sn-glycero-3-phosphoglycerol (n-C16:1) transporter via facilitated diffusion (periplasm), no gene assigned.
- 2-Acyl-sn-glycero-3-phosphoglycerol (n-C18:0) [periplasm] → 2-Acyl-sn-glycero-3-phosphoglycerol (n-C18:0) [cytosol]. 2-Acyl-sn-glycero-3-phosphoglycerol (n-C18:0) transporter via facilitated diffusion (periplasm), no gene assigned.
- 2-Acyl-sn-glycero-3-phosphoglycerol (n-C18:1) [periplasm] → 2-Acyl-sn-glycero-3-phosphoglycerol (n-C18:1) [cytosol]. 2-Acyl-sn-glycero-3-phosphoglycerol (n-C18:1) transporter via facilitated diffusion (periplasm), no gene assigned.
- H+ [periplasm] + 2-Dehydro-D-gluconate [periplasm] → H+ [cytosol] + 2-Dehydro-D-gluconate [cytosol]. 2DHGLCNkt tpp, no gene assigned.
- H+ [periplasm] + 3,4-Dihydroxybenzoate [periplasm] ⇌ H+ [cytosol] + 3,4-Dihydroxybenzoate [cytosol]. 3,4DHBZ1t LPAREN pp RPAREN, encoded by WP_007082020.1.
- H+ [periplasm] + 3-Methylbutanoic acid [periplasm] → H+ [cytosol] + 3-Methylbutanoic acid [cytosol]. H+/Isovalerate symport (periplasm), no gene assigned.
- H+ [periplasm] + 4-Hydroxybenzaldehyde [periplasm] → H+ [cytosol] + 4-Hydroxybenzaldehyde [cytosol]. 4-hydroxybenzoaldehyde transport in via proton symport  (periplasm), no gene assigned.
- H+ [periplasm] + 4-Hydroxyphenylacetate [periplasm] → H+ [cytosol] + 4-Hydroxyphenylacetate [cytosol]. 4 hydroxyphenylacetate transport in via proton symport periplasm, encoded by WP_007080594.1.
- 5-Dehydro-D-gluconate [periplasm] + H+ [periplasm] ⇌ 5-Dehydro-D-gluconate [cytosol] + H+ [cytosol]. 5-Dehydro-D-gluconate transport via proton symport, reversible (periplasm), encoded by WP_007081491.1.
- Adenosine [periplasm] + H+ [periplasm] ⇌ Adenosine [cytosol] + H+ [cytosol]. Adenosine transport in via proton symport (periplasm), encoded by WP_007081511.1.
- L-Alanine [periplasm] + H+ [periplasm] → L-Alanine [cytosol] + H+ [cytosol]. L-alanine transport in via proton symport (periplasm), encoded by WP_007080690.1.
- Agmatine [cytosol] + L-Arginine [periplasm] ⇌ L-Arginine [cytosol] + Agmatine [periplasm]. Arginine/agmatine antiport (periplasm), no gene assigned.
- Arsenite [cytosol] + Sodium [periplasm] → Sodium [cytosol] + Arsenite [periplasm]. Arsenite transporter via sodium antiport (periplasm), encoded by WP_040670365.1.
- L-Aspartate [periplasm] + H+ [periplasm] → L-Aspartate [cytosol] + H+ [cytosol]. L-aspartate transport in via proton symport (periplasm), encoded by WP_007079663.1.
- Beta-Alanine [periplasm] + H+ [periplasm] → Beta-Alanine [cytosol] + H+ [cytosol]. Beta-alanine transport in via proton symport (periplasm), encoded by WP_007080690.1.
- Butyrate (n-C4:0) [periplasm] + H+ [periplasm] ⇌ Butyrate (n-C4:0) [cytosol] + H+ [cytosol]. Butyrate transport via proton symport, reversible (periplasm), encoded by WP_007081132.1.
- H+ [periplasm] + Benzyl alcohol [periplasm] → H+ [cytosol] + Benzyl alcohol [cytosol]. Benzyl alcohol transport in via proton symport (periplasm), no gene assigned.
- Cadmium [cytosol] + H+ [periplasm] + Potassium [periplasm] → H+ [cytosol] + Potassium [cytosol] + Cadmium [periplasm]. Cadmium (Cd+2) transport out via proton antiport (periplasm), encoded by WP_007080853.1 and WP_007080857.1 and WP_007082877.1 and WP_007082878.1.
- ATP [cytosol] + H2O [cytosol] + Cys-Gly [periplasm] → ADP [cytosol] + Cys-Gly [cytosol] + H+ [cytosol] + Phosphate [cytosol]. L-Cysteinylglycine (Cys-Gly) transport via ABC system (periplasm), no gene assigned.
- CO2 [periplasm] ⇌ CO2 [cytosol]. CO2 transporter via diffusion (periplasm), spontaneous (no gene).
- Co2+ [cytosol] + H+ [periplasm] + Potassium [periplasm] → H+ [cytosol] + Potassium [cytosol] + Co2+ [periplasm]. Cobalt transport out via proton antiporter (periplasm), encoded by WP_007080853.1 and WP_007080857.1 and WP_007082877.1 and WP_007082878.1.
- ATP [cytosol] + H2O [cytosol] + L-Carnitine [periplasm] → ADP [cytosol] + L-Carnitine [cytosol] + H+ [cytosol] + Phosphate [cytosol]. L-carnitine transport via ABC system (periplasm), no gene assigned.
- L-Carnitine [periplasm] + H+ [periplasm] ⇌ L-Carnitine [cytosol] + H+ [cytosol]. L-carnitine outward transport (H+ antiport), encoded by WP_007081886.1 or WP_007082476.1.
- D-Carnitine [periplasm] + H+ [periplasm] ⇌ D-Carnitine [cytosol] + H+ [cytosol]. D-carnitine outward transport (H+ antiport), encoded by WP_007081886.1 or WP_007082476.1.
- ATP [cytosol] + H2O [cytosol] + Chromate [periplasm] → ADP [cytosol] + H+ [cytosol] + Phosphate [cytosol] + Chromate [cytosol]. Chromate transport via ABC system (periplasm), encoded by WP_007080544.1 and WP_007080545.1 and WP_007080546.1 and WP_007080547.1.
- ATP [cytosol] + H2O [cytosol] + Crotonobetaine [periplasm] → ADP [cytosol] + Crotonobetaine [cytosol] + H+ [cytosol] + Phosphate [cytosol]. Crotonobetaine transport via ABC system (periplasm), no gene assigned.
- Crotonobetaine [periplasm] + H+ [periplasm] ⇌ Crotonobetaine [cytosol] + H+ [cytosol]. Cronobetaine outward transport (H+ antiport), encoded by WP_007081886.1 or WP_007082476.1.
- L-Cysteine [cytosol] → L-Cysteine [periplasm]. L-cysteine export via facilitated transport, encoded by WP_007079861.1 or WP_007081417.1.
- Cytidine [periplasm] + H+ [periplasm] ⇌ Cytidine [cytosol] + H+ [cytosol]. Cytidine transport in via proton symport (periplasm), encoded by WP_007081511.1.
- Deoxyadenosine [periplasm] + H+ [periplasm] → Deoxyadenosine [cytosol] + H+ [cytosol]. Deoxyadenosine transport in via proton symport (periplasm), encoded by WP_007081511.1.
- D-Alanine [periplasm] + H+ [periplasm] → D-Alanine [cytosol] + H+ [cytosol]. D-alanine transport in via proton symport (periplasm), encoded by WP_007080690.1.
- Deoxycytidine [periplasm] + H+ [periplasm] → Deoxycytidine [cytosol] + H+ [cytosol]. Deoxycytidine transport in via proton symport (periplasm), encoded by WP_007081511.1.
- Deoxyguanosine [periplasm] + H+ [periplasm] → Deoxyguanosine [cytosol] + H+ [cytosol]. Deoxyguanosine transport in via proton symport (periplasm), encoded by WP_007081511.1.
- Deoxyinosine [periplasm] + H+ [periplasm] → Deoxyinosine [cytosol] + H+ [cytosol]. Deoxyinosine transport in via proton symport (periplasm), encoded by WP_007081511.1.
- H+ [periplasm] + D-Serine [periplasm] → H+ [cytosol] + D-Serine [cytosol]. D-serine transport in via proton symport (periplasm), encoded by WP_007080690.1.
- Deoxyuridine [periplasm] + H+ [periplasm] → Deoxyuridine [cytosol] + H+ [cytosol]. Deoxyuridine transport in via proton symport (periplasm), encoded by WP_007081511.1.
- Ethanol [periplasm] ⇌ Ethanol [cytosol]. Ethanol reversible transport via diffusion (periplasm), spontaneous (no gene).
- ATP [cytosol] + CoA [cytosol] + H+ [periplasm] + Isobutyrate [periplasm] → AMP [cytosol] + H+ [cytosol] + Diphosphate [cytosol] + Isobutyryl-CoA [cytosol]. Fatty-acid--CoA ligase (isobutanoate transport via vectoral Co-A coupling), encoded by WP_007080490.1.
- ATP [cytosol] + CoA [cytosol] + Butyrate (n-C4:0) [periplasm] + H+ [periplasm] → AMP [cytosol] + Butanoyl-CoA [cytosol] + H+ [cytosol] + Diphosphate [cytosol]. Fatty-acid--CoA ligase (butanoate transport via vectoral Co-A coupling), encoded by WP_007080490.1.
- ATP [cytosol] + CoA [cytosol] + H+ [periplasm] + 3-Methylbutanoic acid [periplasm] → AMP [cytosol] + H+ [cytosol] + Diphosphate [cytosol] + Isovaleryl-CoA [cytosol]. Fatty-acid--CoA ligase (isovalerate transport via vectoral Co-A coupling), encoded by WP_007080490.1.
- GTP [cytosol] + H2O [cytosol] + Fe3+ [periplasm] → Fe3+ [cytosol] + GDP [cytosol] + H+ [cytosol] + Phosphate [cytosol]. Iron (III) transport via ABC system (GTP) (periplasm), encoded by WP_007081725.1.
- Enterochelin [cytosol] + H+ [periplasm] → H+ [cytosol] + Enterochelin [periplasm]. Enterochelin transport (secretion), encoded by WP_007080666.1.
- L-Fucose [periplasm] + H+ [periplasm] ⇌ L-Fucose [cytosol] + H+ [cytosol]. L-fucose transport via proton symport (periplasm), encoded by WP_007080602.1.
- ATP [cytosol] + H2O [cytosol] + Sn-Glycero-3-phosphoethanolamine [periplasm] → ADP [cytosol] + Sn-Glycero-3-phosphoethanolamine [cytosol] + H+ [cytosol] + Phosphate [cytosol]. Sn-glycerol-3-phosphoethanolamine transport via ABC system (periplasm), no gene assigned.
- D-Galactose [periplasm] + H+ [periplasm] → D-Galactose [cytosol] + H+ [cytosol]. D-galactose transport in via proton symport (periplasm), encoded by WP_007080510.1.
- D-Galacturonate [periplasm] + H+ [periplasm] ⇌ D-Galacturonate [cytosol] + H+ [cytosol]. D-galacturonate transport via proton symport, reversible (periplasm), encoded by WP_007080124.1 or WP_007082314.1.
- D-Gluconate [periplasm] + H+ [periplasm] ⇌ D-Gluconate [cytosol] + H+ [cytosol]. D-gluconate transport via proton symport, reversible (periplasm), encoded by WP_007081491.1.
- D-Glucose [periplasm] + H+ [periplasm] → D-Glucose [cytosol] + H+ [cytosol]. D-glucose transport in via proton symport (periplasm), encoded by WP_007080510.1.
- D-Glucuronate [periplasm] + H+ [periplasm] ⇌ D-Glucuronate [cytosol] + H+ [cytosol]. D-glucuronate transport via proton symport, reversible (periplasm), encoded by WP_007080124.1 or WP_007082314.1.
- L-Glutamate [periplasm] + H+ [periplasm] ⇌ L-Glutamate [cytosol] + H+ [cytosol]. L-glutamate transport via proton symport, reversible (periplasm), encoded by WP_007079663.1.
- ATP [cytosol] + H2O [cytosol] + Glycerol 3-phosphate [periplasm] → ADP [cytosol] + Glycerol 3-phosphate [cytosol] + H+ [cytosol] + Phosphate [cytosol]. Sn-Glycerol 3-phosphate transport via ABC system (periplasm) (EC 3.6.3.20), no gene assigned.
- Phosphate [cytosol] + Glycerol 3-phosphate [periplasm] → Glycerol 3-phosphate [cytosol] + Phosphate [periplasm]. Glycerol-3-phosphate : phosphate antiporter (periplasm), no gene assigned.
- Glycerol [cytosol] ⇌ Glycerol [periplasm]. Glycerol transport via channel (periplasm), spontaneous (no gene).
- Glycine [periplasm] + H+ [periplasm] → Glycine [cytosol] + H+ [cytosol]. Glycine transport in via proton symport (periplasm), encoded by WP_007080690.1.
- Guanosine [periplasm] + H+ [periplasm] → Guanosine [cytosol] + H+ [cytosol]. Guanosine transport in via proton symport (periplasm), encoded by WP_007081511.1.
- ATP [cytosol] + Reduced glutathione [cytosol] + H2O [cytosol] → ADP [cytosol] + H+ [cytosol] + Phosphate [cytosol] + Reduced glutathione [periplasm]. Glutathione export via ABC system (cytoplasm to periplasm), no gene assigned.
- H2O [periplasm] ⇌ H2O [cytosol]. H2O transport via diffusion (periplasm), encoded by WP_040670880.1 (can also be spontaneous).
- H2 [periplasm] ⇌ H2 [cytosol]. Hydrogen transport diffusion (periplasm), spontaneous (no gene).
- H+ [periplasm] + Hexanoate (n-C6:0) [periplasm] ⇌ H+ [cytosol] + Hexanoate (n-C6:0) [cytosol]. Hexanoate transport via proton symport, reversible (periplasm), encoded by WP_007081132.1.
- H+ [periplasm] + L-Idonate [periplasm] ⇌ H+ [cytosol] + L-Idonate [cytosol]. L-idonate transport via proton symport, reversible (periplasm) (EC 3.6.3), encoded by WP_007081491.1.
- H+ [periplasm] + Inosine [periplasm] ⇌ H+ [cytosol] + Inosine [cytosol]. Inosine transport in via proton symport (periplasm), encoded by WP_007081511.1.
- ATP [cytosol] + H2O [cytosol] + KDO(2)-lipid IV(A) [cytosol] → ADP [cytosol] + H+ [cytosol] + Phosphate [cytosol] + KDO(2)-lipid IV(A) [periplasm]. KDO(2)-lipid IV A transport via ABC system (periplasm), encoded by WP_007079715.1 or WP_007082026.1.
- L-alanine-D-glutamate [periplasm] + H+ [periplasm] → L-alanine-D-glutamate [cytosol] + H+ [cytosol]. L-alanyl-D-glutamate transport in via proton symport (periplasm), encoded by WP_007079815.1 or WP_007079971.1 or WP_007080442.1.
- L-alanine-L-glutamate [periplasm] + H+ [periplasm] → L-alanine-L-glutamate [cytosol] + H+ [cytosol]. L-alanyl-L-glutamate transport in via proton symport (periplasm), encoded by WP_007079815.1 or WP_007079971.1 or WP_007080442.1.
- Lactose [cytosol] + H+ [periplasm] → H+ [cytosol] + Lactose [periplasm]. Lactose transport via proton aniport (periplasm), encoded by WP_007081091.1.
- Methanol [periplasm] ⇌ Methanol [cytosol]. Methanol reversible transport via diffusion (periplasm), spontaneous (no gene).
- Nickel [cytosol] + H+ [periplasm] + Potassium [periplasm] → H+ [cytosol] + Potassium [cytosol] + Nickel [periplasm]. Nickel transport out via antiport (periplasm), encoded by WP_007080853.1 and WP_007080857.1 and WP_007082877.1 and WP_007082878.1.
- Formate [cytosol] + Oxalate [periplasm] ⇌ Oxalate [cytosol] + Formate [periplasm]. Oxalate:Formate antiporter (periplasm), no gene assigned.
- ATP [cytosol] + H2O [cytosol] + 1,2-didodecanoyl-sn-glycerol 3-phosphate [cytosol] → ADP [cytosol] + H+ [cytosol] + Phosphate [cytosol] + 1,2-didodecanoyl-sn-glycerol 3-phosphate [periplasm]. Phosphatidate transport via ABC system (n-C12:0, periplasm), encoded by WP_007079715.1 or WP_007082026.1.
- ATP [cytosol] + H2O [cytosol] + 1,2-ditetradecanoyl-sn-glycerol 3-phosphate [cytosol] → ADP [cytosol] + H+ [cytosol] + Phosphate [cytosol] + 1,2-ditetradecanoyl-sn-glycerol 3-phosphate [periplasm]. Phosphatidate transport via ABC system (n-C14:0, periplasm), encoded by WP_007079715.1 or WP_007082026.1.
- ATP [cytosol] + H2O [cytosol] + 1,2-ditetradec-7-enoyl-sn-glycerol 3-phosphate [cytosol] → ADP [cytosol] + H+ [cytosol] + Phosphate [cytosol] + 1,2-ditetradec-7-enoyl-sn-glycerol 3-phosphate [periplasm]. Phosphatidate transport via ABC system (n-C14:1, periplasm), encoded by WP_007079715.1 or WP_007082026.1.
- ATP [cytosol] + H2O [cytosol] + 1,2-dihexadecanoyl-sn-glycerol 3-phosphate [cytosol] → ADP [cytosol] + H+ [cytosol] + Phosphate [cytosol] + 1,2-dihexadecanoyl-sn-glycerol 3-phosphate [periplasm]. Phosphatidate transport via ABC system (n-C16:0, periplasm), encoded by WP_007079715.1 or WP_007082026.1.
- ATP [cytosol] + H2O [cytosol] + 1,2-dihexadec-9-enoyl-sn-glycerol 3-phosphate [cytosol] → ADP [cytosol] + H+ [cytosol] + Phosphate [cytosol] + 1,2-dihexadec-9-enoyl-sn-glycerol 3-phosphate [periplasm]. Phosphatidate transport via ABC system (n-C16:1, periplasm), encoded by WP_007079715.1 or WP_007082026.1.
- ATP [cytosol] + H2O [cytosol] + 1,2-dioctadecanoyl-sn-glycerol 3-phosphate [cytosol] → ADP [cytosol] + H+ [cytosol] + Phosphate [cytosol] + 1,2-dioctadecanoyl-sn-glycerol 3-phosphate [periplasm]. Phosphatidate transport via ABC system (n-C18:0, periplasm), encoded by WP_007079715.1 or WP_007082026.1.
- ATP [cytosol] + H2O [cytosol] + 1,2-dioctadec-11-enoyl-sn-glycerol 3-phosphate [cytosol] → ADP [cytosol] + H+ [cytosol] + Phosphate [cytosol] + 1,2-dioctadec-11-enoyl-sn-glycerol 3-phosphate [periplasm]. Phosphatidate transport via ABC system (n-C18:1, periplasm), encoded by WP_007079715.1 or WP_007082026.1.
- Sodium [periplasm] + Phenylacetic acid [periplasm] ⇌ Sodium [cytosol] + Phenylacetic acid [cytosol]. Phenylacetic acid transport via sodium symport MSF, no gene assigned.
- ATP [cytosol] + H2O [cytosol] + Phosphatidylethanolamine (didodecanoyl, n-C12:0) [cytosol] → ADP [cytosol] + H+ [cytosol] + Phosphate [cytosol] + Phosphatidylethanolamine (didodecanoyl, n-C12:0) [periplasm]. Phosphatidylethanolamine transport via ABC system (n-C12:0, periplasm), encoded by WP_007079715.1 or WP_007082026.1 or WP_083839004.1.
- ATP [cytosol] + H2O [cytosol] + Phosphatidylethanolamine (ditetradecanoyl, n-C14:0) [cytosol] → ADP [cytosol] + H+ [cytosol] + Phosphate [cytosol] + Phosphatidylethanolamine (ditetradecanoyl, n-C14:0) [periplasm]. Phosphatidylethanolamine transport via ABC system (n-C14:0, periplasm), encoded by WP_007079715.1 or WP_007082026.1.
- ATP [cytosol] + H2O [cytosol] + Phosphatidylethanolamine (ditetradec-7-enoyl, n-C14:1) [cytosol] → ADP [cytosol] + H+ [cytosol] + Phosphate [cytosol] + Phosphatidylethanolamine (ditetradec-7-enoyl, n-C14:1) [periplasm]. Phosphatidylethanolamine transport via ABC system (n-C14:1, periplasm), encoded by WP_007079715.1 or WP_007082026.1.
- ATP [cytosol] + H2O [cytosol] + Phosphatidylethanolamine (dihexadecanoyl, n-C16:0) [cytosol] → ADP [cytosol] + H+ [cytosol] + Phosphate [cytosol] + Phosphatidylethanolamine (dihexadecanoyl, n-C16:0) [periplasm]. Phosphatidylethanolamine transport via ABC system (n-C16:0, periplasm), encoded by WP_007079715.1 or WP_007082026.1 or WP_083839004.1.
- ATP [cytosol] + H2O [cytosol] + Phosphatidylethanolamine (dihexadec-9enoyl, n-C16:1) [cytosol] → ADP [cytosol] + H+ [cytosol] + Phosphate [cytosol] + Phosphatidylethanolamine (dihexadec-9enoyl, n-C16:1) [periplasm]. Phosphatidylethanolamine transport via ABC system (n-C16:1, periplasm), encoded by WP_007079715.1 or WP_007082026.1 or WP_083839004.1.
- ATP [cytosol] + H2O [cytosol] + Phosphatidylethanolamine (dioctadecanoyl, n-C18:0) [cytosol] → ADP [cytosol] + H+ [cytosol] + Phosphate [cytosol] + Phosphatidylethanolamine (dioctadecanoyl, n-C18:0) [periplasm]. Phosphatidylethanolamine transport via ABC system (n-C18:0, periplasm), encoded by WP_007079715.1 or WP_007082026.1 or WP_083839004.1.
- ATP [cytosol] + H2O [cytosol] + Phosphatidylethanolamine (dioctadec-11-enoyl, n-C18:1) [cytosol] → ADP [cytosol] + H+ [cytosol] + Phosphate [cytosol] + Phosphatidylethanolamine (dioctadec-11-enoyl, n-C18:1) [periplasm]. Phosphatidylethanolamine transport via ABC system (n-C18:1, periplasm), encoded by WP_007079715.1 or WP_007082026.1 or WP_083839004.1.
- ATP [cytosol] + H2O [cytosol] + Phosphatidylglycerol (didodecanoyl, n-C12:0) [cytosol] → ADP [cytosol] + H+ [cytosol] + Phosphate [cytosol] + Phosphatidylglycerol (didodecanoyl, n-C12:0) [periplasm]. Phosphatidylglycerol transport via ABC system (n-C12:0, periplasm), encoded by WP_007079715.1 or WP_007082026.1.
- ATP [cytosol] + H2O [cytosol] + Phosphatidylglycerol (ditetradecanoyl, n-C14:0) [cytosol] → ADP [cytosol] + H+ [cytosol] + Phosphate [cytosol] + Phosphatidylglycerol (ditetradecanoyl, n-C14:0) [periplasm]. Phosphatidylglycerol transport via ABC system (n-C14:0, periplasm), encoded by WP_007079715.1 or WP_007082026.1.
- ATP [cytosol] + H2O [cytosol] + Phosphatidylglycerol (ditetradec-7-enoyl, n-C14:1) [cytosol] → ADP [cytosol] + H+ [cytosol] + Phosphate [cytosol] + Phosphatidylglycerol (ditetradec-7-enoyl, n-C14:1) [periplasm]. Phosphatidylglycerol transport via ABC system (n-C14:1, periplasm), encoded by WP_007079715.1 or WP_007082026.1.
- ATP [cytosol] + H2O [cytosol] + Phosphatidylglycerol (dihexadecanoyl, n-C16:0) [cytosol] → ADP [cytosol] + H+ [cytosol] + Phosphate [cytosol] + Phosphatidylglycerol (dihexadecanoyl, n-C16:0) [periplasm]. Phosphatidylglycerol transport via ABC system (n-C16:0, periplasm), encoded by WP_007079715.1 or WP_007082026.1.
- ATP [cytosol] + H2O [cytosol] + Phosphatidylglycerol (dihexadec-9-enoyl, n-C16:1) [cytosol] → ADP [cytosol] + H+ [cytosol] + Phosphate [cytosol] + Phosphatidylglycerol (dihexadec-9-enoyl, n-C16:1) [periplasm]. Phosphatidylglycerol transport via ABC system (n-C16:1, periplasm), encoded by WP_007079715.1 or WP_007082026.1.
- ATP [cytosol] + H2O [cytosol] + Phosphatidylglycerol (dioctadecanoyl, n-C18:0) [cytosol] → ADP [cytosol] + H+ [cytosol] + Phosphate [cytosol] + Phosphatidylglycerol (dioctadecanoyl, n-C18:0) [periplasm]. Phosphatidylglycerol transport via ABC system (n-C18:0, periplasm), encoded by WP_007079715.1 or WP_007082026.1.
- ATP [cytosol] + H2O [cytosol] + Phosphatidylglycerol (dioctadec-11-enoyl, n-C18:1) [cytosol] → ADP [cytosol] + H+ [cytosol] + Phosphate [cytosol] + Phosphatidylglycerol (dioctadec-11-enoyl, n-C18:1) [periplasm]. Phosphatidylglycerol transport via ABC system (n-C18:1, periplasm), encoded by WP_007079715.1 or WP_007082026.1.
- ATP [cytosol] + H2O [cytosol] + Phosphatidylglycerophosphate (didodecanoyl, n-C12:0) [cytosol] → ADP [cytosol] + H+ [cytosol] + Phosphate [cytosol] + Phosphatidylglycerophosphate (didodecanoyl, n-C12:0) [periplasm]. Phosphatidylglycerophosphate transport via ABC system (n-C12:0, periplasm), encoded by WP_007079715.1 or WP_007082026.1 or WP_083839004.1.
- ATP [cytosol] + H2O [cytosol] + Phosphatidylglycerophosphate (ditetradecanoyl, n-C14:0) [cytosol] → ADP [cytosol] + H+ [cytosol] + Phosphate [cytosol] + Phosphatidylglycerophosphate (ditetradecanoyl, n-C14:0) [periplasm]. Phosphatidylglycerophosphate transport via ABC system (n-C14:0, periplasm), encoded by WP_007079715.1 or WP_007082026.1.
- ATP [cytosol] + H2O [cytosol] + Phosphatidylglycerophosphate (ditetradec-7-enoyl, n-C14:1) [cytosol] → ADP [cytosol] + H+ [cytosol] + Phosphate [cytosol] + Phosphatidylglycerophosphate (ditetradec-7-enoyl, n-C14:1) [periplasm]. Phosphatidylglycerophosphate transport via ABC system (n-C14:1, periplasm), encoded by WP_007079715.1 or WP_007082026.1.
- ATP [cytosol] + H2O [cytosol] + Phosphatidylglycerophosphate (dihexadecanoyl, n-C16:0) [cytosol] → ADP [cytosol] + H+ [cytosol] + Phosphate [cytosol] + Phosphatidylglycerophosphate (dihexadecanoyl, n-C16:0) [periplasm]. Phosphatidylglycerophosphate transport via ABC system (n-C16:0, periplasm), encoded by WP_007079715.1 or WP_007082026.1 or WP_083839004.1.
- ATP [cytosol] + H2O [cytosol] + Phosphatidylglycerophosphate (dihexadec-9-enoyl, n-C16:1) [cytosol] → ADP [cytosol] + H+ [cytosol] + Phosphate [cytosol] + Phosphatidylglycerophosphate (dihexadec-9-enoyl, n-C16:1) [periplasm]. Phosphatidylglycerophosphate transport via ABC system (n-C16:1, periplasm), encoded by WP_007079715.1 or WP_007082026.1 or WP_083839004.1.
- ATP [cytosol] + H2O [cytosol] + Phosphatidylglycerophosphate (dioctadecanoyl, n-C18:0) [cytosol] → ADP [cytosol] + H+ [cytosol] + Phosphate [cytosol] + Phosphatidylglycerophosphate (dioctadecanoyl, n-C18:0) [periplasm]. Phosphatidylglycerophosphate transport via ABC system (n-C18:0, periplasm), encoded by WP_007079715.1 or WP_007082026.1 or WP_083839004.1.
- ATP [cytosol] + H2O [cytosol] + Phosphatidylglycerophosphate (dioctadec-11-enoyl, n-C18:1) [cytosol] → ADP [cytosol] + H+ [cytosol] + Phosphate [cytosol] + Phosphatidylglycerophosphate (dioctadec-11-enoyl, n-C18:1) [periplasm]. Phosphatidylglycerophosphate transport via ABC system (n-C18:1, periplasm), encoded by WP_007079715.1 or WP_007082026.1 or WP_083839004.1.
- H2O [cytosol] + Diphosphate [cytosol] → 2 Phosphate [cytosol] + H+ [periplasm]. Inorganic diphosphatase (one proton translocation) (periplasm) (EC 3.6.1.1), encoded by WP_007081085.1.
- H+ [periplasm] + Propionate (n-C3:0) [periplasm] → H+ [cytosol] + Propionate (n-C3:0) [cytosol]. H+/Propionate symporter (periplasm), no gene assigned.
- ATP [cytosol] + H2O [cytosol] + L-Prolinylglycine [periplasm] → ADP [cytosol] + H+ [cytosol] + Phosphate [cytosol] + L-Prolinylglycine [cytosol]. L-Prolinylglycine (Pro-Gly) transport via ABC system (periplasm), no gene assigned.
- H+ [periplasm] + L-Proline [periplasm] ⇌ H+ [cytosol] + L-Proline [cytosol]. L-proline reversible transport via proton symport (periplasm), encoded by WP_007081886.1 or WP_007082476.1.
- ATP [cytosol] + H2O [cytosol] + Sulfite [periplasm] → ADP [cytosol] + H+ [cytosol] + Phosphate [cytosol] + Sulfite [cytosol]. Sulfite transport via ABC system (periplasm), encoded by WP_007080544.1 and WP_007080545.1 and WP_007080546.1 and WP_007080547.1.
- D-tartrate [periplasm] ⇌ D-tartrate [cytosol]. D Tartrate facilitated transport periplasm, no gene assigned.
- H+ [periplasm] + Thymidine [periplasm] ⇌ H+ [cytosol] + Thymidine [cytosol]. Thymidine transport in via proton symport (periplasm), encoded by WP_007081511.1.
- H+ [periplasm] + 4-Hydroxybenzoate [periplasm] ⇌ 4-Hydroxybenzoate [cytosol] + H+ [cytosol]. UHBZ1t LPAREN pp RPAREN, encoded by WP_007082020.1.
- Urea [periplasm] ⇌ Urea [cytosol]. Urea transport via facilitate diffusion (periplasm), encoded by WP_007080765.1.
- H+ [periplasm] + Uridine [periplasm] ⇌ H+ [cytosol] + Uridine [cytosol]. Uridine transport in via proton symport (periplasm), encoded by WP_007081511.1.
- H+ [periplasm] + Vanillin [periplasm] ⇌ H+ [cytosol] + Vanillin [cytosol]. Vanillinproton symport transport, no gene assigned.
- H+ [periplasm] + Xanthosine [periplasm] ⇌ H+ [cytosol] + Xanthosine [cytosol]. Xanthosine transport via proton symport (periplasm), encoded by WP_007081511.1.
- ATP [cytosol] + H2O [cytosol] + D-Xylose [periplasm] → ADP [cytosol] + H+ [cytosol] + Phosphate [cytosol] + D-Xylose [cytosol]. D-xylose transport via ABC system (periplasm), encoded by WP_007080277.1 and WP_007080278.1 and WP_007080279.1.
- Zinc [cytosol] + H+ [periplasm] + Potassium [periplasm] → H+ [cytosol] + Potassium [cytosol] + Zinc [periplasm]. Zinc transport out via antiport (periplasm), encoded by WP_007080853.1 and WP_007080857.1 and WP_007082877.1 and WP_007082878.1.
- L-Arabinose [periplasm] + H+ [periplasm] ⇌ L-Arabinose [cytosol] + H+ [cytosol]. L-arabinose transport via proton symport (periplasm), encoded by WP_007081206.1.
- L-Arabinose [cytosol] + H+ [periplasm] → H+ [cytosol] + L-Arabinose [periplasm]. L-arabinose transport via proton antiport (periplasm), encoded by WP_007081091.1.
- H+ [periplasm] + Arsenate [periplasm] ⇌ Arsenate [cytosol] + H+ [cytosol]. Arsenate reversible transport via symport (periplasm), encoded by WP_007082580.1.
- Arsenate [cytosol] + Sodium [periplasm] → Sodium [cytosol] + Arsenate [periplasm]. Arsenate transporter via sodium antiport (periplasm), encoded by WP_040670365.1.
- H+ [periplasm] + D Arabinose [periplasm] → H+ [cytosol] + D Arabinose [cytosol]. D-arabinose transport via proton symport (periplasm), encoded by WP_007080357.1 or WP_007081206.1.
- H+ [periplasm] + D Arabinose [cytosol] → H+ [cytosol] + D Arabinose [periplasm]. D-arabinose transport via proton antiport (periplasm), encoded by WP_007081091.1 or WP_083838873.1.
- GTP [cytosol] + H2O [cytosol] + Fe2+ [periplasm] → Fe2+ [cytosol] + GDP [cytosol] + H+ [cytosol] + Phosphate [cytosol]. Iron (II) transport via ABC system (GTP) (periplasm), encoded by WP_007081725.1.
- Fe2+ [cytosol] + H+ [periplasm] + Potassium [periplasm] → H+ [cytosol] + Potassium [cytosol] + Fe2+ [periplasm]. Iron(II) transport out via antiport (periplasm), encoded by WP_007080853.1 and WP_007080857.1 and WP_007082877.1 and WP_007082878.1.
- H+ [cytosol] + Indole [cytosol] → H+ [periplasm] + Indole [periplasm]. Indole transport via proton symport, irreversible (periplasm), encoded by WP_007079799.1 or (WP_007079798.1 and WP_007082504.1) or (WP_007079798.1 and WP_050982456.1) or (WP_007079798.1 and WP_007081097.1 and WP_007082504.1) or (WP_007081097.1 and WP_007082419.1 and WP_007082504.1).
- H+ [periplasm] + Indole [periplasm] ⇌ H+ [cytosol] + Indole [cytosol]. Indole transport via proton symport, reversible (periplasm), no gene assigned.
- H+ [periplasm] + Melibiose [periplasm] → H+ [cytosol] + Melibiose [cytosol]. Melibiose transport in via symport (periplasm), no gene assigned.
- Melibiose [cytosol] + H+ [periplasm] → H+ [cytosol] + Melibiose [periplasm]. Melibiose transport in via antiport (periplasm), encoded by WP_007081091.1.